2-carboxy-1,4-naphthoquinol biosynthesis

Organism: Anacardium occidentale
Source: CashewCyc enzyme list, placed on PMN pathways by enzyme name (computationally predicted pathway/genome database)

Reactions in order:
1. chorismate => isochorismate (EC 5.4.4.2; ISOCHORSYN-RXN)
   enzyme: isochorismate synthase, encoded by Anaoc.0004s1995
2. H+ + isochorismate + 2-oxoglutarate => (1R,2S,5S,6S)-2-succinyl-5-enolpyruvyl-6-hydroxycyclohex-3-ene-1-carboxylate + CO2 (EC 2.2.1.9; 2.5.1.64-RXN)
   enzyme: 2-succinyl-5-enolpyruvyl-6-hydroxy-3-cyclohexene-1-carboxylate synthase, encoded by Anaoc.0003s0529
3. (1R,2S,5S,6S)-2-succinyl-5-enolpyruvyl-6-hydroxycyclohex-3-ene-1-carboxylate => (1R,6R)-6-hydroxy-2-succinylcyclohexa-2,4-diene-1-carboxylate + pyruvate (EC 4.2.99.20; RXN-9310)
   enzyme: (1R,6R)-2-succinyl-6-hydroxy-2,4-cyclohexadiene-1-carboxylate synthase, encoded by Anaoc.0003s0529
4. (1R,6R)-6-hydroxy-2-succinylcyclohexa-2,4-diene-1-carboxylate => 2-succinylbenzoate + H2O (EC 4.2.1.113; O-SUCCINYLBENZOATE-COA-SYN-RXN)
   enzyme: o-succinylbenzoate synthase, encoded by Anaoc.0003s0529
5. 2-succinylbenzoate + coenzyme A + ATP => 4-(2'-carboxyphenyl)-4-oxobutyryl-CoA + AMP + diphosphate (EC 6.2.1.26; O-SUCCINYLBENZOATE-COA-LIG-RXN)
   no enzyme is linked to this step in the database
6. H+ + 4-(2'-carboxyphenyl)-4-oxobutyryl-CoA => 1,4-dihydroxy-2-naphthoyl-CoA + H2O (EC 4.1.3.36; NAPHTHOATE-SYN-RXN)
   enzyme: 1,4-dihydroxy-2-naphthoyl-CoA synthase, encoded by Anaoc.1002s0001, Anaoc.0003s0810
7. 1,4-dihydroxy-2-naphthoyl-CoA + H2O => H+ + 1,4-dihydroxy-2-naphthoate + coenzyme A (EC 3.1.2.28; RXN-9311)
   enzyme: 1,4-dihydroxy-2-naphthoyl-CoA hydrolase, encoded by Anaoc.0008s0010, Anaoc.0003s0529, Anaoc.1439s0001

Genes (6): Anaoc.0004s1995, Anaoc.0003s0529, Anaoc.1002s0001, Anaoc.0003s0810, Anaoc.0008s0010, Anaoc.1439s0001

Identifier: PWY-5837
Pathway class: 1,4-Dihydroxy-2-Naphthoate Biosynthesis
Part of: superpathway of phylloquinol biosynthesis
Linked pathways: 1,4-dihydroxy-2-naphthoate -> demethylmenaquinol-8 biosynthesis I
Evidence in the reference record: experimental

Summary (from the reference record of this pathway):
2-carboxy-1,4-naphthoquinol is a branch point metabolite leading to the biosynthesis of menaquinone (vitamin K2, in bacteria), phylloquinone (vitamin K1 in plants), and many plant pigments, including some two-ring naphthoquinones (such as lawsone and juglone) and the three-ring anthraquinones (such as alizarin and munjistin). These pigments are mostly found in Rubiaceae, where at least some of them are phytoalexins involved in plant defense. Many of these pigments were used as dyes since the early human history. The benzenoid ring (or A ring) of 1,4-dihydroxy-2-naphthoate is derived from chorismate, derived via the shikimate pathway. The quinone ring (or B ring) is formed by addition of 2-oxoglutarate.
